Muscle contraction

Organism: Canis familiaris
Source: Reactome R-CFA-397014

Inferred computationally, by protein orthology, from the curated human pathway; names of forms and residue numbers follow that pathway's proteins.

Child pathways:
- Striated Muscle Contraction
- Smooth Muscle Contraction
- Cardiac conduction

Genes (sub-pathways included) (139): A0A8I3NU02, A0A8I3PI79, A0A8I3PNY6, A0A8I3PYI8, ABCC9, ACTN2, ACTN3, ASPH, ATP1A1, ATP1A3, ATP1A4, ATP1B1, ATP1B2, ATP1B3, ATP2A1, ATP2A2, ATP2A3, ATP2B1, ATP2B2, ATP2B3, ATP2B4, CACNA1C, CACNA2D2, CACNB1, CACNB2, CACNG4, CACNG6, CACNG7, CACNG8, CALD1, CAMK2A, CAMK2B, CAMK2G, CES1, CLIC2, CORIN, DES, DMD, FXYD1, FXYD2, FXYD3, FXYD4, FXYD6, FXYD7, GUCY1A1, GUCY1A2, ITGB5, ITPR1, ITPR2, ITPR3, KCNA5, KCND1, KCND2, KCND3, KCNE2, KCNE3, KCNE4, KCNE5, KCNH2, KCNIP1, KCNIP2, KCNIP4, KCNJ11, KCNJ12, KCNJ14, KCNJ2, KCNK1, KCNK10, KCNK12, KCNK13, KCNK15, KCNK16, KCNK17, KCNK18, KCNK3, KCNK4, KCNK5, KCNK6, KCNK7, KCNK9, LMOD1, LOC119880472, MME, MYBPC1, MYBPC2, MYBPC3, MYH11, MYH3, MYH8, MYL1, MYL10, MYL11, MYL12A, MYL12B, MYL2, MYL3, MYL4, MYL5, MYL6, MYL7, MYL9, MYLK, NEB, NOS1, NPPA, NPPC, NPR1, NPR2, PAK1, PAK2, PDE5A, PELO, PLN, PXN, RYR1, RYR2, RYR3, SLC8A2, SLC8A3, SORBS1, SORBS3, SRI, STIM1, TCAP, TLN1, TMOD1, TMOD2, TMOD4, TNNI1, TNNI2, TNNI3, TNNT1, TNNT2, TNNT3, TPM1, TPM3, TRDN, TRPC1, VCL